AGORA2 Pseudoxanthomonas mexicana CCH9 G4: Folate metabolism
Organism: Pseudoxanthomonas mexicana CCH9 G4
21 reactions and 17 genes.
Reactions are grouped by the subsystem they have in other AGORA2 strains.

reaction | equation | compartment | EC | gene rule | PMID
4-amino-4-deoxychorismate synthase | chorismate + L-glutamine → 4-amino-4-deoxychorismate + L-glutamate | cytoplasm | 2.6.1.85 | AX730_RS15205 or AX730_RS15205 | -
4-aminobenzoate synthase | 4-amino-4-deoxychorismate → 4-Aminobenzoate + proton + Pyruvate | cytoplasm | 4.1.3.38 | AX730_RS05590 | -
dihydropteroate synthase | 2-Amino-4-hydroxy-6-hydroxymethyl-7,8-dihydropteridine + 4-Aminobenzoate → Dihydropteroate + Water | cytoplasm | 2.5.1.15 | AX730_RS10040 | -
dihydrofolate synthase | ATP + Dihydropteroate + L-glutamate → ADP + 7,8-Dihydrofolate + proton + hydrogenphosphate | cytoplasm | 6.3.2.12 | AX730_RS08495 and AX730_RS08495 | -
dihydrofolate reductase | 7,8-Dihydrofolate + Nicotinamide adenine dinucleotide phosphate ⇌ Folate + Nicotinamide adenine dinucleotide phosphate - reduced | cytoplasm | 1.5.1.3 | AX730_RS07345 or AX730_RS04750 | -
Dihydrofolate Reductase | 7,8-Dihydrofolate + proton + Nicotinamide adenine dinucleotide phosphate - reduced ⇌ Nicotinamide adenine dinucleotide phosphate + 5,6,7,8-Tetrahydrofolate | cytoplasm | 1.5.1.3 | AX730_RS07345 or AX730_RS04750 | -
TetrahydrofolateL-glutamate gamma-ligase (ADP-forming) | ATP + L-glutamate + 5,6,7,8-Tetrahydrofolate → ADP + proton + hydrogenphosphate + Tetrahydrofolyl-[Glu](2) | cytoplasm | 6.3.2.17 | AX730_RS08495 and AX730_RS08495 | -
dihydropteroate synthase | 2-Amino-4-hydroxy-6-hydroxymethyl-7,8-dihydropteridine diphosphate + 4-Aminobenzoate → Dihydropteroate + Diphosphate | cytoplasm | 2.5.1.15 | AX730_RS10040 | -
Folylpolyglutamate Synthetase (10Fthf) | 10-Formyltetrahydrofolate + ATP + 4 L-glutamate → 10-formyltetrahydrofolate-[Glu](5) + ADP + 3 Water + proton + hydrogenphosphate | cytoplasm | 6.3.2.17 | AX730_RS08495 and AX730_RS08495 | -
alkaline phosphatase (Dihydroneopterin) | 7,8-dihydroneopterin 3-triphosphate(4-) + 3 Water → Dihydroneopterin + 2 proton + 3 hydrogenphosphate | cytoplasm | 3.1.3.1 | AX730_RS10215 or AX730_RS01085 | -
dihydroneopterin aldolase | Dihydroneopterin → 2-Amino-4-hydroxy-6-hydroxymethyl-7,8-dihydropteridine + glycolaldehyde | cytoplasm | 4.1.2.25 | AX730_RS07335 | -
2-amino-4-hydroxy-6-hydroxymethyldihydropteridine diphosphokinase | 2-Amino-4-hydroxy-6-hydroxymethyl-7,8-dihydropteridine + ATP → 2-Amino-4-hydroxy-6-hydroxymethyl-7,8-dihydropteridine diphosphate + AMP + proton | cytoplasm | 2.7.6.3 | AX730_RS07340 or AX730_RS05925 | -
5-Formethyltetrahydrofolate Cyclo-Ligase | 5-formyltetrahydrofolate(2-) + ATP → ADP + 5,10-Methenyltetrahydrofolate + hydrogenphosphate | cytoplasm | 6.3.3.2 | AX730_RS13930 | -
Methenyltetrahydrofolate Cyclohydrolase | Water + 5,10-Methenyltetrahydrofolate ⇌ 10-Formyltetrahydrofolate + proton | cytoplasm | 3.5.4.9 | AX730_RS11325 and AX730_RS11325 | -
formyltetrahydrofolate deformylase | 10-Formyltetrahydrofolate + Water → Formate + proton + 5,6,7,8-Tetrahydrofolate | cytoplasm | 3.5.1.10 | AX730_RS16040 | -
Methylenetetrahydrofolate Dehydrogenase (NADP) | 5,10-Methylenetetrahydrofolate + Nicotinamide adenine dinucleotide phosphate ⇌ 5,10-Methenyltetrahydrofolate + Nicotinamide adenine dinucleotide phosphate - reduced | cytoplasm | 1.5.1.5 | AX730_RS11325 and AX730_RS11325 | -
methylenetetrahydrofolate reductase NADPH2 | 5-Methyltetrahydrofolate + Nicotinamide adenine dinucleotide phosphate ⇌ 2 proton + 5,10-Methylenetetrahydrofolate + Nicotinamide adenine dinucleotide phosphate - reduced | cytoplasm | 1.5.1.20 | AX730_RS17035 | -
GTP 7, 8-8, 9-Dihydrolase | GTP + Water → Formamidopyrimidine nucleoside triphosphate | cytoplasm | 3.5.4.16 | AX730_RS16080 or AX730_RS10545 | -
Formamidopyrimidine Nucleoside Triphosphate 7, 8-8, 9-Dihydrolase | Formamidopyrimidine nucleoside triphosphate + Water → 2,5-Diaminopyrimidine nucleoside triphosphate + Formate + proton | cytoplasm | 3.5.4.16 | AX730_RS16080 or AX730_RS10545 | -
GTP 7, 8-8, 9-Dihydrolase | 2,5-Diaminopyrimidine nucleoside triphosphate → 2,5-Diamino-6-(5-triphosphoryl-3,4-trihydroxy-2-oxopentyl)- amino-4-oxopyrimidine | cytoplasm | 3.5.4.16 | AX730_RS16080 or AX730_RS10545 | -
2-Amino-4-Hydroxy-6- (Erythro-1, 2, 3-Trihydroxypropyl) Dihydropteridine Triphosphate 7, 8-8, 9-Dihydrolase | 7,8-dihydroneopterin 3-triphosphate(4-) + Water → 2,5-Diamino-6-(5-triphosphoryl-3,4-trihydroxy-2-oxopentyl)- amino-4-oxopyrimidine | cytoplasm | 3.5.4.16 | AX730_RS16080 or AX730_RS10545 | -

Genes: AX730_RS05590, AX730_RS15205, AX730_RS10215, AX730_RS01085, AX730_RS07345, AX730_RS04750, AX730_RS08495, AX730_RS07335, AX730_RS10040, AX730_RS13930, AX730_RS16040, AX730_RS07340, AX730_RS05925, AX730_RS17035, AX730_RS11325, AX730_RS16080, AX730_RS10545